A KEGG organism pathway
Organism: Moraxella sp. FZFQ2102 (Prokaryotes > Bacteria > other Gammaproteobacteria > Moraxella)
Genes are placed on KEGG's reference pathway by orthology. The organism may not use every step.

## Reactions
  UDP-N-acetyl-alpha-D-glucosamine => UDP-N-acetyl-3-(1-carboxyvinyl)-D-glucosamine. Phosphoenolpyruvate + UDP-N-acetyl-alpha-D-glucosamine <=> UDP-N-acetyl-3-(1-carboxyvinyl)-D-glucosamine + Orthophosphate (R00660, EC 2.5.1.7). Catalysed by UDP-N-acetylglucosamine 1-carboxyvinyltransferase: murA (NGM44_04440).
  UDP-N-acetyl-3-(1-carboxyvinyl)-D-glucosamine => UDP-N-acetylmuramate. UDP-N-acetylmuramate + NAD+ <=> UDP-N-acetyl-3-(1-carboxyvinyl)-D-glucosamine + NADH + H+ (R03191, EC 1.3.1.98). Catalysed by UDP-N-acetylmuramate dehydrogenase: murB (NGM44_02150).
  UDP-N-acetylmuramate => UDP-N-acetylmuramoyl-L-alanine. ATP + UDP-N-acetylmuramate + L-Alanine <=> ADP + Orthophosphate + UDP-N-acetylmuramoyl-L-alanine (R03193, EC 6.3.2.8). Catalysed by UDP-N-acetylmuramate--alanine ligase: murC (NGM44_07880).
  UDP-N-acetylmuramoyl-L-alanine => UDP-N-acetylmuramoyl-L-alanyl-D-glutamate. ATP + UDP-N-acetylmuramoyl-L-alanine + D-Glutamate <=> ADP + Orthophosphate + UDP-N-acetylmuramoyl-L-alanyl-D-glutamate (R02783, EC 6.3.2.9). Catalysed by UDP-N-acetylmuramoylalanine--D-glutamate ligase: murD (NGM44_03120).
  UDP-N-acetylmuramoyl-L-alanyl-gamma-D-glutamyl-L-lysine + D-Alanyl-D-alanine => UDPMurNAc(oyl-L-Ala-D-gamma-Glu-L-Lys-D-Ala-D-Ala). ATP + UDP-N-acetylmuramoyl-L-alanyl-gamma-D-glutamyl-L-lysine + D-Alanyl-D-alanine <=> ADP + Orthophosphate + UDPMurNAc(oyl-L-Ala-D-gamma-Glu-L-Lys-D-Ala-D-Ala) (R04573, EC 6.3.2.10). Catalysed by UDP-N-acetylmuramoyl-tripeptide--D-alanyl-D-alanine ligase: NGM44_03310.
  UDPMurNAc(oyl-L-Ala-D-gamma-Glu-L-Lys-D-Ala-D-Ala) + di-trans,poly-cis-Undecaprenyl phosphate => MurAc(oyl-L-Ala-D-gamma-Glu-L-Lys-D-Ala-D-Ala)-diphospho-undecaprenol. UDPMurNAc(oyl-L-Ala-D-gamma-Glu-L-Lys-D-Ala-D-Ala) + di-trans,poly-cis-Undecaprenyl phosphate <=> UMP + MurAc(oyl-L-Ala-D-gamma-Glu-L-Lys-D-Ala-D-Ala)-diphospho-undecaprenol (R05629, EC 2.7.8.13). Catalysed by phospho-N-acetylmuramoyl-pentapeptide-transferase: mraY (NGM44_03305).
  MurAc(oyl-L-Ala-D-gamma-Glu-L-Lys-D-Ala-D-Ala)-diphospho-undecaprenol => Undecaprenyl-diphospho-N-acetylmuramoyl-(N-acetylglucosamine)-L-alanyl-gamma-D-glutamyl-L-lysyl-D-alanyl-D-alanine. MurAc(oyl-L-Ala-D-gamma-Glu-L-Lys-D-Ala-D-Ala)-diphospho-undecaprenol + UDP-N-acetyl-alpha-D-glucosamine <=> Undecaprenyl-diphospho-N-acetylmuramoyl-(N-acetylglucosamine)-L-alanyl-gamma-D-glutamyl-L-lysyl-D-alanyl-D-alanine + UDP (R05662, EC 2.4.1.227). Catalysed by UDP-N-acetylglucosamine--N-acetylmuramyl-(pentapeptide) pyrophosphoryl-undecaprenol N-acetylglucosamine transferase: murG (NGM44_07875).
  UDP-N-acetylmuramoyl-L-alanyl-D-glutamate => UDP-N-acetylmuramoyl-L-alanyl-gamma-D-glutamyl-meso-2,6-diaminopimelate. ATP + UDP-N-acetylmuramoyl-L-alanyl-D-glutamate + meso-2,6-Diaminoheptanedioate <=> ADP + Orthophosphate + UDP-N-acetylmuramoyl-L-alanyl-gamma-D-glutamyl-meso-2,6-diaminopimelate (R02788, EC 6.3.2.13). Catalysed by UDP-N-acetylmuramoyl-L-alanyl-D-glutamate--2,6-diaminopimelate ligase: NGM44_03315.
  UDP-N-acetylmuramoyl-L-alanyl-gamma-D-glutamyl-meso-2,6-diaminopimelate + D-Alanyl-D-alanine => UDP-N-acetylmuramoyl-L-alanyl-D-glutamyl-6-carboxy-L-lysyl-D-alanyl-D-alanine. ATP + UDP-N-acetylmuramoyl-L-alanyl-gamma-D-glutamyl-meso-2,6-diaminopimelate + D-Alanyl-D-alanine <=> ADP + Orthophosphate + UDP-N-acetylmuramoyl-L-alanyl-D-glutamyl-6-carboxy-L-lysyl-D-alanyl-D-alanine (R04617, EC 6.3.2.10). Catalysed by UDP-N-acetylmuramoyl-tripeptide--D-alanyl-D-alanine ligase: NGM44_03310.
  UDP-N-acetylmuramoyl-L-alanyl-D-glutamyl-6-carboxy-L-lysyl-D-alanyl-D-alanine + di-trans,poly-cis-Undecaprenyl phosphate => Undecaprenyl-diphospho-N-acetylmuramoyl-L-alanyl-D-glutamyl-meso-2,6-diaminopimeloyl-D-alanyl-D-alanine. UDP-N-acetylmuramoyl-L-alanyl-D-glutamyl-6-carboxy-L-lysyl-D-alanyl-D-alanine + di-trans,poly-cis-Undecaprenyl phosphate <=> UMP + Undecaprenyl-diphospho-N-acetylmuramoyl-L-alanyl-D-glutamyl-meso-2,6-diaminopimeloyl-D-alanyl-D-alanine (R05630, EC 2.7.8.13). Catalysed by phospho-N-acetylmuramoyl-pentapeptide-transferase: mraY.
  Undecaprenyl-diphospho-N-acetylmuramoyl-L-alanyl-D-glutamyl-meso-2,6-diaminopimeloyl-D-alanyl-D-alanine => Undecaprenyl-diphospho-N-acetylmuramoyl-(N-acetylglucosamine)-L-alanyl-D-glutamyl-meso-2,6-diaminopimeloyl-D-alanyl-D-alanine. Undecaprenyl-diphospho-N-acetylmuramoyl-L-alanyl-D-glutamyl-meso-2,6-diaminopimeloyl-D-alanyl-D-alanine + UDP-N-acetyl-alpha-D-glucosamine <=> Undecaprenyl-diphospho-N-acetylmuramoyl-(N-acetylglucosamine)-L-alanyl-D-glutamyl-meso-2,6-diaminopimeloyl-D-alanyl-D-alanine + UDP (R05032, EC 2.4.1.227). Catalysed by UDP-N-acetylglucosamine--N-acetylmuramyl-(pentapeptide) pyrophosphoryl-undecaprenol N-acetylglucosamine transferase: murG.
  UDP-N-acetyl-3-(1-carboxyvinyl)-D-glucosamine => UDP-N-acetylmuramate. UDP-N-acetylmuramate + NADP+ <=> UDP-N-acetyl-3-(1-carboxyvinyl)-D-glucosamine + NADPH + H+ (R03192, EC 1.3.1.98). Catalysed by UDP-N-acetylmuramate dehydrogenase: murB.
  D-Alanine <=> D-Alanyl-D-alanine. ATP + 2 D-Alanine <=> ADP + Orthophosphate + D-Alanyl-D-alanine (R01150, EC 6.3.2.4). Catalysed by D-alanine-D-alanine ligase: NGM44_07885.
  trans,trans-Farnesyl diphosphate => di-trans,poly-cis-Undecaprenyl diphosphate. trans,trans-Farnesyl diphosphate + 8 Isopentenyl diphosphate <=> di-trans,poly-cis-Undecaprenyl diphosphate + 8 Diphosphate (R06447, EC 2.5.1.31). Catalysed by undecaprenyl diphosphate synthase: uppS (NGM44_08995).
  di-trans,poly-cis-Undecaprenyl diphosphate => di-trans,poly-cis-Undecaprenyl phosphate. di-trans,poly-cis-Undecaprenyl diphosphate + H2O <=> di-trans,poly-cis-Undecaprenyl phosphate + Orthophosphate (R05627, EC 3.6.1.27). Catalysed by undecaprenyl-diphosphatase: NGM44_01185.

## Other genes on the map
  mtgA (NGM44_01810): (GenBank) monofunctional biosynthetic peptidoglycan transglycosylase [K03814; EC 2.4.99.28]
  NGM44_08370: PBP1A family penicillin-binding protein [K05366; EC 2.4.99.28, 3.4.16.4]
  mrcB (NGM44_01970): (GenBank) penicillin-binding protein 1B [K05365; EC 2.4.99.28, 3.4.16.4]
  NGM44_03115: putative lipid II flippase FtsW [K03588; EC 2.4.99.28]
  NGM44_03320: penicillin-binding protein 2 [K03587; EC 3.4.16.4]
  dacB (NGM44_01445): (GenBank) D-alanyl-D-alanine carboxypeptidase/D-alanyl-D-alanine-endopeptidase [K07259; EC 3.4.16.4, 3.4.21.-]

The pathway described above: Peptidoglycan biosynthesis - Moraxella sp. FZFQ2102
KEGG pathway mora00550
Class: Metabolism > Glycan biosynthesis and metabolism

Peptidoglycan is a macromolecule made of long aminosugar strands cross-linked by short peptides. It forms the cell wall in bacteria surrounding the cytoplasmic membrane. The glycan strands are typically comprised of repeating N-acetylglucosamine (GlcNAc) and N-acetylmuramic acid (MurNAc) disaccharides. Each MurNAc is linked to a peptide of three to five amino acid residues. Disaccharide subunits are first assembled on the cytoplasmic side of the bacterial membrane on a polyisoprenoid anchor (lipid I and II). Polymerization of disaccharide subunits by transglycosylases and cross-linking of glycan strands by transpeptidases occur on the other side of the membrane. Bacterial cell wall biosynthesis inhibitors form a major class of antibiotics.
